ecModel_batch_curated (Yeast-Species-GEMs, ec_Schizosaccharomyces_pombe_GEM): Starch and sucrose metabolism
Organism: Schizosaccharomyces pombe
56 reactions and 29 genes.

1. alpha,alpha-trehalase (No1)
   H2O [vacuole] + trehalose [vacuole] + 1.6633e-06 prot_O42893 [cytoplasm] => 2 D-glucose [vacuole]
   Genes: TREA_SCHPO

2. alpha-glucosidase (arm)
   H2O + maltose => pmet_r_0198  (cytoplasm)
   Genes: MALT_SCHPO or YAJ1_SCHPO or AGLU_SCHPO or YFZB_SCHPO

3. alpha-glucosidase (No1)
   pmet_r_0198 + 3.9179e-07 prot_Q9P6J3 => 2 D-glucose  (cytoplasm)
   Genes: MALT_SCHPO

4. hexokinase (D-glucose:ATP) (arm)
   ATP + D-glucose => pmet_r_0534  (cytoplasm)
   Genes: HXK2_SCHPO or HXK1_SCHPO

5. hexokinase (D-glucose:ATP) (No1)
   pmet_r_0534 + 0.00016633 prot_P50521 => ADP + D-glucose 6-phosphate + H+  (cytoplasm)
   Genes: HXK2_SCHPO

6. alpha,alpha-trehalose-phosphate synthase (UDP-forming) (arm)
   D-glucose 6-phosphate + UDP-D-glucose => pmet_r_0195  (cytoplasm)
   Genes: (TPS1_SCHPO and TPP1_SCHPO and TPSY_SCHPO) or (TPS1_SCHPO and TPP1_SCHPO and TPSX_SCHPO) or (TPS1_SCHPO and TPS2_SCHPO and TPSY_SCHPO) or (TPS1_SCHPO and TPS2_SCHPO and TPSX_SCHPO)

7. alpha,alpha-trehalose-phosphate synthase (UDP-forming) (No1)
   pmet_r_0195 + 2.073e-05 prot_P40387 + 2.073e-05 prot_P78875 + 2.073e-05 prot_Q9UUI7 => alpha,alpha-trehalose 6-phosphate + H+ + UDP  (cytoplasm)
   Genes: TPS1_SCHPO and TPP1_SCHPO and TPSY_SCHPO

8. trehalose-phosphatase (arm)
   alpha,alpha-trehalose 6-phosphate + H2O => pmet_r_1051  (cytoplasm)
   Genes: (TPS1_SCHPO and TPP1_SCHPO and TPSY_SCHPO) or (TPS1_SCHPO and TPP1_SCHPO and TPSX_SCHPO) or (TPS1_SCHPO and TPS2_SCHPO and TPSY_SCHPO) or (TPS1_SCHPO and TPS2_SCHPO and TPSX_SCHPO)

9. trehalose-phosphatase (No1)
   2.073e-05 prot_P40387 + 2.073e-05 prot_P78875 + 2.073e-05 prot_Q9UUI7 + pmet_r_1051 => phosphate + trehalose  (cytoplasm)
   Genes: TPS1_SCHPO and TPP1_SCHPO and TPSY_SCHPO

10. alpha,alpha-trehalase (No1)
   H2O + trehalose + 1.6633e-06 prot_O42893 => 2 D-glucose  (cytoplasm)
   Genes: TREA_SCHPO

11. trehalose-phosphatase (No2)
   2.073e-05 prot_P40387 + 2.073e-05 prot_P78875 + 2.073e-05 prot_O14081 + pmet_r_1051 => phosphate + trehalose  (cytoplasm)
   Genes: TPS1_SCHPO and TPP1_SCHPO and TPSX_SCHPO

12. trehalose-phosphatase (No3)
   2.073e-05 prot_P40387 + 2.073e-05 prot_Q9UUI7 + 2.073e-05 prot_O14145 + pmet_r_1051 => phosphate + trehalose  (cytoplasm)
   Genes: TPS1_SCHPO and TPS2_SCHPO and TPSY_SCHPO

13. trehalose-phosphatase (No4)
   2.073e-05 prot_P40387 + 2.073e-05 prot_O14081 + 2.073e-05 prot_O14145 + pmet_r_1051 => phosphate + trehalose  (cytoplasm)
   Genes: TPS1_SCHPO and TPS2_SCHPO and TPSX_SCHPO

14. alpha,alpha-trehalose-phosphate synthase (UDP-forming) (No2)
   pmet_r_0195 + 2.073e-05 prot_P40387 + 2.073e-05 prot_P78875 + 2.073e-05 prot_O14081 => alpha,alpha-trehalose 6-phosphate + H+ + UDP  (cytoplasm)
   Genes: TPS1_SCHPO and TPP1_SCHPO and TPSX_SCHPO

15. alpha,alpha-trehalose-phosphate synthase (UDP-forming) (No3)
   pmet_r_0195 + 2.073e-05 prot_P40387 + 2.073e-05 prot_Q9UUI7 + 2.073e-05 prot_O14145 => alpha,alpha-trehalose 6-phosphate + H+ + UDP  (cytoplasm)
   Genes: TPS1_SCHPO and TPS2_SCHPO and TPSY_SCHPO

16. alpha,alpha-trehalose-phosphate synthase (UDP-forming) (No4)
   pmet_r_0195 + 2.073e-05 prot_P40387 + 2.073e-05 prot_O14081 + 2.073e-05 prot_O14145 => alpha,alpha-trehalose 6-phosphate + H+ + UDP  (cytoplasm)
   Genes: TPS1_SCHPO and TPS2_SCHPO and TPSX_SCHPO

17. glucose-6-phosphate isomerase (No1)
   D-glucose 6-phosphate + 2.7778e-07 prot_P78917 => D-fructose 6-phosphate  (cytoplasm)
   Genes: G6PI_SCHPO

18. glucose-6-phosphate isomerase (reversible) (No1)
   D-fructose 6-phosphate + 4.2735e-07 prot_P78917 => D-glucose 6-phosphate  (cytoplasm)
   Genes: G6PI_SCHPO

19. phosphoglucomutase (No1)
   D-glucose 6-phosphate + 0.00037538 prot_O74374 => D-glucose 1-phosphate  (cytoplasm)
   Genes: PGM_SCHPO

20. UTP-glucose-1-phosphate uridylyltransferase (arm)
   D-glucose 1-phosphate + H+ + UTP => pmet_r_1084  (cytoplasm)
   Genes: UGPA1_SCHPO or UGPA2_SCHPO

21. UTP-glucose-1-phosphate uridylyltransferase (No1)
   pmet_r_1084 + 6.9444e-06 prot_P78811 => diphosphate + UDP-D-glucose  (cytoplasm)
   Genes: UGPA1_SCHPO

22. 1,3-beta-glucan synthase (arm)
   UDP-D-glucose => pmet_r_0005  (cytoplasm)
   Genes: (BGS3_SCHPO and ELOH1_SCHPO) or (BGS2_SCHPO and ELOH1_SCHPO) or (BGS4_SCHPO and ELOH1_SCHPO) or (BGS1_SCHPO and ELOH1_SCHPO) or BGS3_SCHPO or BGS2_SCHPO or BGS4_SCHPO or BGS1_SCHPO

23. 1,3-beta-glucan synthase (No1)
   pmet_r_0005 [cytoplasm] + 5.3385e-06 prot_Q9P377 [cytoplasm] + 5.3385e-06 prot_Q9UTF7 [cytoplasm] => (1->3)-beta-D-glucan [cell envelope] + H+ [cytoplasm] + UDP [cytoplasm]
   Genes: BGS3_SCHPO and ELOH1_SCHPO

24. 1,3-beta-glucan synthase (No2)
   pmet_r_0005 [cytoplasm] + 5.3385e-06 prot_Q9UTF7 [cytoplasm] + 5.3385e-06 prot_O13967 [cytoplasm] => (1->3)-beta-D-glucan [cell envelope] + H+ [cytoplasm] + UDP [cytoplasm]
   Genes: BGS2_SCHPO and ELOH1_SCHPO

25. 1,3-beta-glucan synthase (No3)
   pmet_r_0005 [cytoplasm] + 5.3385e-06 prot_Q9UTF7 [cytoplasm] + 5.3385e-06 prot_O74475 [cytoplasm] => (1->3)-beta-D-glucan [cell envelope] + H+ [cytoplasm] + UDP [cytoplasm]
   Genes: BGS4_SCHPO and ELOH1_SCHPO

26. 1,3-beta-glucan synthase (No4)
   pmet_r_0005 [cytoplasm] + 5.3385e-06 prot_Q9UTF7 [cytoplasm] + 5.3385e-06 prot_Q10287 [cytoplasm] => (1->3)-beta-D-glucan [cell envelope] + H+ [cytoplasm] + UDP [cytoplasm]
   Genes: BGS1_SCHPO and ELOH1_SCHPO

27. 1,3-beta-glucan synthase (No5)
   pmet_r_0005 [cytoplasm] + 5.3385e-06 prot_Q9P377 [cytoplasm] => (1->3)-beta-D-glucan [cell envelope] + H+ [cytoplasm] + UDP [cytoplasm]
   Genes: BGS3_SCHPO

28. 1,3-beta-glucan synthase (No6)
   pmet_r_0005 [cytoplasm] + 5.3385e-06 prot_O13967 [cytoplasm] => (1->3)-beta-D-glucan [cell envelope] + H+ [cytoplasm] + UDP [cytoplasm]
   Genes: BGS2_SCHPO

29. 1,3-beta-glucan synthase (No7)
   pmet_r_0005 [cytoplasm] + 5.3385e-06 prot_O74475 [cytoplasm] => (1->3)-beta-D-glucan [cell envelope] + H+ [cytoplasm] + UDP [cytoplasm]
   Genes: BGS4_SCHPO

30. 1,3-beta-glucan synthase (No8)
   pmet_r_0005 [cytoplasm] + 5.3385e-06 prot_Q10287 [cytoplasm] => (1->3)-beta-D-glucan [cell envelope] + H+ [cytoplasm] + UDP [cytoplasm]
   Genes: BGS1_SCHPO

31. UTP-glucose-1-phosphate uridylyltransferase (reversible) (arm)
   diphosphate + UDP-D-glucose => pmet_r_1084_REV  (cytoplasm)
   Genes: UGPA1_SCHPO or UGPA2_SCHPO

32. UTP-glucose-1-phosphate uridylyltransferase (reversible) (No1)
   4.3745e-05 prot_P78811 + pmet_r_1084_REV => D-glucose 1-phosphate + H+ + UTP  (cytoplasm)
   Genes: UGPA1_SCHPO

33. phosphoglucomutase (reversible) (No1)
   D-glucose 1-phosphate + 0.00037538 prot_O74374 => D-glucose 6-phosphate  (cytoplasm)
   Genes: PGM_SCHPO

34. UTP-glucose-1-phosphate uridylyltransferase (reversible) (No2)
   4.3745e-05 prot_O59819 + pmet_r_1084_REV => D-glucose 1-phosphate + H+ + UTP  (cytoplasm)
   Genes: UGPA2_SCHPO

35. UTP-glucose-1-phosphate uridylyltransferase (No2)
   pmet_r_1084 + 6.9444e-06 prot_O59819 => diphosphate + UDP-D-glucose  (cytoplasm)
   Genes: UGPA2_SCHPO

36. hexokinase (D-glucose:ATP) (No2)
   0.00016633 prot_Q09756 + pmet_r_0534 => ADP + D-glucose 6-phosphate + H+  (cytoplasm)
   Genes: HXK1_SCHPO

37. alpha-glucosidase (No2)
   pmet_r_0198 + 3.9179e-07 prot_Q09901 => 2 D-glucose  (cytoplasm)
   Genes: YAJ1_SCHPO

38. alpha-glucosidase (No3)
   pmet_r_0198 + 3.9179e-07 prot_Q9C0Y4 => 2 D-glucose  (cytoplasm)
   Genes: AGLU_SCHPO

39. alpha-glucosidase (No4)
   pmet_r_0198 + 3.9179e-07 prot_Q9URX4 => 2 D-glucose  (cytoplasm)
   Genes: YFZB_SCHPO

40. exo-1,3-beta-glucan glucohydrase (arm)
   (1->3)-beta-D-glucan + H2O => pmet_r_0370  (extracellular)
   Genes: BGL2_SCHPO or EXG1_SCHPO or ENG1_SCHPO or ENG2_SCHPO

41. exo-1,3-beta-glucan glucohydrase (No1)
   pmet_r_0370 [extracellular] + 1.7693e-06 prot_O13990 [cytoplasm] => D-glucose [extracellular]
   Genes: BGL2_SCHPO

42. exo-1,3-beta-glucan glucohydrase (No2)
   pmet_r_0370 [extracellular] + 1.7693e-06 prot_Q9URU6 [cytoplasm] => D-glucose [extracellular]
   Genes: EXG1_SCHPO

43. exo-1,3-beta-glucan glucohydrase (No3)
   pmet_r_0370 [extracellular] + 3.8543e-08 prot_Q9UT45 [cytoplasm] => D-glucose [extracellular]
   Genes: ENG1_SCHPO

44. exo-1,3-beta-glucan glucohydrase (No4)
   pmet_r_0370 [extracellular] + 3.8543e-08 prot_Q09850 [cytoplasm] => D-glucose [extracellular]
   Genes: ENG2_SCHPO

45. glucan 1,4-alpha-glucosidase, vacuole (No1)
   glycogen [vacuole] + H2O [vacuole] + 8.4688e-07 prot_O60087 [cytoplasm] => D-glucose [vacuole]
   Genes: AMYG_SCHPO

46. hexokinase (D-fructose:ATP) (No1)
   ATP + D-fructose + 4.4587e-06 prot_Q09756 => ADP + D-fructose 6-phosphate + H+  (cytoplasm)
   Genes: HXK1_SCHPO

47. hexokinase (D-mannose:ATP) (No1)
   ATP + D-mannose + 4.4587e-06 prot_Q09756 => ADP + D-mannose 6-phosphate + H+  (cytoplasm)
   Genes: HXK1_SCHPO

48. sucrose hydrolyzing enxyme (arm)
   H2O + sucrose => pmet_r_1024  (extracellular)
   Genes: INVX_SCHPO or INV1_SCHPO

49. sucrose hydrolyzing enxyme (No1)
   pmet_r_1024 [extracellular] + 8.0985e-08 prot_O42878 [cytoplasm] => D-fructose [extracellular] + D-glucose [extracellular]
   Genes: INVX_SCHPO

50. sucrose hydrolyzing enxyme (No2)
   pmet_r_1024 [extracellular] + 8.0985e-08 prot_O59852 [cytoplasm] => D-fructose [extracellular] + D-glucose [extracellular]
   Genes: INV1_SCHPO

51. phosphopentomutase (arm)
   alpha-D-ribose 1-phosphate(2-) => pmet_r_0907  (cytoplasm)
   Genes: PGM_SCHPO or PGM3_SCHPO

52. phosphopentomutase (No1)
   0.00037538 prot_O74374 + pmet_r_0907 => ribose-5-phosphate  (cytoplasm)
   Genes: PGM_SCHPO

53. phosphopentomutase (reversible) (arm)
   ribose-5-phosphate => pmet_r_0907_REV  (cytoplasm)
   Genes: PGM_SCHPO or PGM3_SCHPO

54. phosphopentomutase (reversible) (No1)
   0.00037538 prot_O74374 + pmet_r_0907_REV => alpha-D-ribose 1-phosphate(2-)  (cytoplasm)
   Genes: PGM_SCHPO

55. phosphopentomutase (reversible) (No2)
   1.6057e-06 prot_O74478 + pmet_r_0907_REV => alpha-D-ribose 1-phosphate(2-)  (cytoplasm)
   Genes: PGM3_SCHPO

56. phosphopentomutase (No2)
   pmet_r_0907 + 1.6057e-06 prot_O74478 => ribose-5-phosphate  (cytoplasm)
   Genes: PGM3_SCHPO